L-kynurenine degradation in Streptomyces palmae

Class: Amino-acid degradation. Proteins placed by automatic annotation (unreviewed entries).

Sub-pathway: L-alanine and anthranilate from L-kynurenine
Step 1 of 1: kynureninase (EC 3.7.1.3). Genes: kynU (E4099_27250, A0A4Z0GAT5)
  L-kynurenine + H2O = anthranilate + L-alanine + H(+) [RHEA:16813]
  3-hydroxy-L-kynurenine + H2O = 3-hydroxyanthranilate + L-alanine + H(+) [RHEA:25143]
Step 1 of 1: kynureninase (EC 3.7.1.3). Genes: kynU (E4099_18350, A0A4Z0H7B6)
  3-hydroxy-L-kynurenine + H2O = 3-hydroxyanthranilate + L-alanine + H(+) [RHEA:25143]
  L-kynurenine + H2O = anthranilate + L-alanine + H(+) [RHEA:16813]
